Fatty acid biosynthesis - Bacillus pseudomycoides 219298
KEGG pathway bmyc00061
Organism: Bacillus pseudomycoides 219298 (Prokaryotes > Bacteria > Bacilli > Bacillus)
Derived from the reference map by orthology, which does not show that the pathway is active here.
Class: Metabolism > Lipid metabolism

## Fatty acid biosynthesis, elongation (module M00083, complete in this genome)
1. Acetyl-[acyl-carrier protein] + Malonyl-[acyl-carrier protein] => Acetoacetyl-[acp]. Acetyl-[acyl-carrier protein] + Malonyl-[acyl-carrier protein] <=> Acetoacetyl-[acp] + CO2 + Acyl-carrier protein (R04355, EC 2.3.1.179). Catalysed by 3-oxoacyl-[acyl-carrier-protein] synthase II: fabF (DJ92_3792), fabF (DJ92_425).
2. Acetoacetyl-[acp] <=> (3R)-3-Hydroxybutanoyl-[acyl-carrier protein]. (3R)-3-Hydroxybutanoyl-[acyl-carrier protein] + NADP+ <=> Acetoacetyl-[acp] + NADPH + H+ (R04533, EC 1.1.1.100). Catalysed by 3-oxoacyl-[acyl-carrier protein] reductase: DJ92_1711, DJ92_306, DJ92_3717, DJ92_4385, DJ92_4608, DJ92_538, DJ92_828, fabG (DJ92_938).
3. (3R)-3-Hydroxybutanoyl-[acyl-carrier protein] <=> But-2-enoyl-[acyl-carrier protein]. (3R)-3-Hydroxybutanoyl-[acyl-carrier protein] <=> But-2-enoyl-[acyl-carrier protein] + H2O (R04428, EC 4.2.1.59). Catalysed by 3-hydroxyacyl-[acyl-carrier-protein] dehydratase: fabZ (DJ92_2336), DJ92_5368.
4. But-2-enoyl-[acyl-carrier protein] <=> Butyryl-[acp]. Butyryl-[acp] + NAD+ <=> But-2-enoyl-[acyl-carrier protein] + NADH + H+ (R04429, EC 1.3.1.9). Catalysed by enoyl-[acyl-carrier protein] reductase I: fabI (DJ92_3821). Alternatively: Butyryl-[acp] + NADP+ <=> But-2-enoyl-[acyl-carrier protein] + NADPH + H+ (R04430, EC 1.3.1.10). Catalysed by enoyl-[acyl-carrier protein] reductase I: fabI.
5. Butyryl-[acp] + Malonyl-[acyl-carrier protein] => 3-Oxohexanoyl-[acp]. Butyryl-[acp] + Malonyl-[acyl-carrier protein] <=> 3-Oxohexanoyl-[acp] + CO2 + Acyl-carrier protein (R04952, EC 2.3.1.179). Catalysed by 3-oxoacyl-[acyl-carrier-protein] synthase II: fabF.
6. 3-Oxohexanoyl-[acp] <=> (3R)-3-Hydroxyhexanoyl-[acyl-carrier protein]. (3R)-3-Hydroxyhexanoyl-[acyl-carrier protein] + NADP+ <=> 3-Oxohexanoyl-[acp] + NADPH + H+ (R04953, EC 1.1.1.100). Catalysed by 3-oxoacyl-[acyl-carrier protein] reductase: DJ92_1711, DJ92_306, DJ92_3717, DJ92_4385, DJ92_4608, DJ92_538, DJ92_828, fabG.
7. (3R)-3-Hydroxyhexanoyl-[acyl-carrier protein] <=> trans-Hex-2-enoyl-[acp]. (3R)-3-Hydroxyhexanoyl-[acyl-carrier protein] <=> trans-Hex-2-enoyl-[acp] + H2O (R04954, EC 4.2.1.59). Catalysed by 3-hydroxyacyl-[acyl-carrier-protein] dehydratase: fabZ, DJ92_5368.
8. trans-Hex-2-enoyl-[acp] <=> Hexanoyl-[acp]. Hexanoyl-[acp] + NAD+ <=> trans-Hex-2-enoyl-[acp] + NADH + H+ (R04955, EC 1.3.1.9). Catalysed by enoyl-[acyl-carrier protein] reductase I: fabI. Alternatively: Hexanoyl-[acp] + NADP+ <=> trans-Hex-2-enoyl-[acp] + NADPH + H+ (R04956, EC 1.3.1.10). Catalysed by enoyl-[acyl-carrier protein] reductase I: fabI.
9. Hexanoyl-[acp] + Malonyl-[acyl-carrier protein] => 3-Oxooctanoyl-[acp]. Hexanoyl-[acp] + Malonyl-[acyl-carrier protein] <=> 3-Oxooctanoyl-[acp] + CO2 + Acyl-carrier protein (R04957, EC 2.3.1.179). Catalysed by 3-oxoacyl-[acyl-carrier-protein] synthase II: fabF.
10. 3-Oxooctanoyl-[acp] <=> (3R)-3-Hydroxyoctanoyl-[acyl-carrier protein]. (3R)-3-Hydroxyoctanoyl-[acyl-carrier protein] + NADP+ <=> 3-Oxooctanoyl-[acp] + NADPH + H+ (R04536, EC 1.1.1.100). Catalysed by 3-oxoacyl-[acyl-carrier protein] reductase: DJ92_1711, DJ92_306, DJ92_3717, DJ92_4385, DJ92_4608, DJ92_538, DJ92_828, fabG.
11. (3R)-3-Hydroxyoctanoyl-[acyl-carrier protein] <=> trans-Oct-2-enoyl-[acp]. (3R)-3-Hydroxyoctanoyl-[acyl-carrier protein] <=> trans-Oct-2-enoyl-[acp] + H2O (R04537, EC 4.2.1.59). Catalysed by 3-hydroxyacyl-[acyl-carrier-protein] dehydratase: fabZ, DJ92_5368.
12. trans-Oct-2-enoyl-[acp] <=> Octanoyl-[acp]. Octanoyl-[acp] + NAD+ <=> trans-Oct-2-enoyl-[acp] + NADH + H+ (R04958, EC 1.3.1.9). Catalysed by enoyl-[acyl-carrier protein] reductase I: fabI. Alternatively: Octanoyl-[acp] + NADP+ <=> trans-Oct-2-enoyl-[acp] + NADPH + H+ (R04959, EC 1.3.1.10). Catalysed by enoyl-[acyl-carrier protein] reductase I: fabI.
13. Octanoyl-[acp] + Malonyl-[acyl-carrier protein] => 3-Oxodecanoyl-[acp]. Octanoyl-[acp] + Malonyl-[acyl-carrier protein] <=> 3-Oxodecanoyl-[acp] + CO2 + Acyl-carrier protein (R04960, EC 2.3.1.179). Catalysed by 3-oxoacyl-[acyl-carrier-protein] synthase II: fabF.
14. 3-Oxodecanoyl-[acp] <=> (3R)-3-Hydroxydecanoyl-[acyl-carrier protein]. (3R)-3-Hydroxydecanoyl-[acyl-carrier protein] + NADP+ <=> 3-Oxodecanoyl-[acp] + NADPH (R04534, EC 1.1.1.100). Catalysed by 3-oxoacyl-[acyl-carrier protein] reductase: DJ92_1711, DJ92_306, DJ92_3717, DJ92_4385, DJ92_4608, DJ92_538, DJ92_828, fabG.
15. (3R)-3-Hydroxydecanoyl-[acyl-carrier protein] <=> trans-Dec-2-enoyl-[acp]. (3R)-3-Hydroxydecanoyl-[acyl-carrier protein] <=> trans-Dec-2-enoyl-[acp] + H2O (R04535, EC 4.2.1.59). Catalysed by 3-hydroxyacyl-[acyl-carrier-protein] dehydratase: fabZ, DJ92_5368.
16. trans-Dec-2-enoyl-[acp] <=> Decanoyl-[acp]. Decanoyl-[acp] + NAD+ <=> trans-Dec-2-enoyl-[acp] + NADH + H+ (R04961, EC 1.3.1.9). Catalysed by enoyl-[acyl-carrier protein] reductase I: fabI. Alternatively: Decanoyl-[acp] + NADP+ <=> trans-Dec-2-enoyl-[acp] + NADPH + H+ (R04962, EC 1.3.1.10). Catalysed by enoyl-[acyl-carrier protein] reductase I: fabI.
17. Decanoyl-[acp] + Malonyl-[acyl-carrier protein] => 3-Oxododecanoyl-[acp]. Decanoyl-[acp] + Malonyl-[acyl-carrier protein] <=> 3-Oxododecanoyl-[acp] + CO2 + Acyl-carrier protein (R04963, EC 2.3.1.179). Catalysed by 3-oxoacyl-[acyl-carrier-protein] synthase II: fabF.
18. 3-Oxododecanoyl-[acp] <=> (3R)-3-Hydroxydodecanoyl-[acyl-carrier protein]. (3R)-3-Hydroxydodecanoyl-[acyl-carrier protein] + NADP+ <=> 3-Oxododecanoyl-[acp] + NADPH + H+ (R04964, EC 1.1.1.100). Catalysed by 3-oxoacyl-[acyl-carrier protein] reductase: DJ92_1711, DJ92_306, DJ92_3717, DJ92_4385, DJ92_4608, DJ92_538, DJ92_828, fabG.
19. (3R)-3-Hydroxydodecanoyl-[acyl-carrier protein] <=> trans-Dodec-2-enoyl-[acp]. (3R)-3-Hydroxydodecanoyl-[acyl-carrier protein] <=> trans-Dodec-2-enoyl-[acp] + H2O (R04965, EC 4.2.1.59). Catalysed by 3-hydroxyacyl-[acyl-carrier-protein] dehydratase: fabZ, DJ92_5368.
20. trans-Dodec-2-enoyl-[acp] <=> Dodecanoyl-[acyl-carrier protein]. Dodecanoyl-[acyl-carrier protein] + NAD+ <=> trans-Dodec-2-enoyl-[acp] + NADH + H+ (R04724, EC 1.3.1.9). Catalysed by enoyl-[acyl-carrier protein] reductase I: fabI. Alternatively: Dodecanoyl-[acyl-carrier protein] + NADP+ <=> trans-Dodec-2-enoyl-[acp] + NADPH + H+ (R04725, EC 1.3.1.10). Catalysed by enoyl-[acyl-carrier protein] reductase I: fabI.
21. Dodecanoyl-[acyl-carrier protein] + Malonyl-[acyl-carrier protein] => 3-Oxotetradecanoyl-[acp]. Dodecanoyl-[acyl-carrier protein] + Malonyl-[acyl-carrier protein] <=> 3-Oxotetradecanoyl-[acp] + CO2 + Acyl-carrier protein (R04726, EC 2.3.1.179). Catalysed by 3-oxoacyl-[acyl-carrier-protein] synthase II: fabF.
22. 3-Oxotetradecanoyl-[acp] <=> (3R)-3-Hydroxytetradecanoyl-[acyl-carrier protein]. (3R)-3-Hydroxytetradecanoyl-[acyl-carrier protein] + NADP+ <=> 3-Oxotetradecanoyl-[acp] + NADPH + H+ (R04566, EC 1.1.1.100). Catalysed by 3-oxoacyl-[acyl-carrier protein] reductase: DJ92_1711, DJ92_306, DJ92_3717, DJ92_4385, DJ92_4608, DJ92_538, DJ92_828, fabG.
23. (3R)-3-Hydroxytetradecanoyl-[acyl-carrier protein] <=> trans-Tetradec-2-enoyl-[acp]. (3R)-3-Hydroxytetradecanoyl-[acyl-carrier protein] <=> trans-Tetradec-2-enoyl-[acp] + H2O (R04568, EC 4.2.1.59). Catalysed by 3-hydroxyacyl-[acyl-carrier-protein] dehydratase: fabZ, DJ92_5368.
24. trans-Tetradec-2-enoyl-[acp] <=> Tetradecanoyl-[acp]. Tetradecanoyl-[acp] + NAD+ <=> trans-Tetradec-2-enoyl-[acp] + NADH + H+ (R04966, EC 1.3.1.9). Catalysed by enoyl-[acyl-carrier protein] reductase I: fabI. Alternatively: Tetradecanoyl-[acp] + NADP+ <=> trans-Tetradec-2-enoyl-[acp] + NADPH + H+ (R04967, EC 1.3.1.10). Catalysed by enoyl-[acyl-carrier protein] reductase I: fabI.
25. Tetradecanoyl-[acp] + Malonyl-[acyl-carrier protein] => 3-Oxohexadecanoyl-[acp]. Tetradecanoyl-[acp] + Malonyl-[acyl-carrier protein] <=> 3-Oxohexadecanoyl-[acp] + CO2 + Acyl-carrier protein (R04968, EC 2.3.1.179). Catalysed by 3-oxoacyl-[acyl-carrier-protein] synthase II: fabF.
26. 3-Oxohexadecanoyl-[acp] <=> (3R)-3-Hydroxypalmitoyl-[acyl-carrier protein]. (3R)-3-Hydroxypalmitoyl-[acyl-carrier protein] + NADP+ <=> 3-Oxohexadecanoyl-[acp] + NADPH + H+ (R04543, EC 1.1.1.100). Catalysed by 3-oxoacyl-[acyl-carrier protein] reductase: DJ92_1711, DJ92_306, DJ92_3717, DJ92_4385, DJ92_4608, DJ92_538, DJ92_828, fabG.
27. (3R)-3-Hydroxypalmitoyl-[acyl-carrier protein] <=> trans-Hexadec-2-enoyl-[acp]. (3R)-3-Hydroxypalmitoyl-[acyl-carrier protein] <=> trans-Hexadec-2-enoyl-[acp] + H2O (R04544, EC 4.2.1.59). Catalysed by 3-hydroxyacyl-[acyl-carrier-protein] dehydratase: fabZ, DJ92_5368.
28. trans-Hexadec-2-enoyl-[acp] <=> Hexadecanoyl-[acp]. Hexadecanoyl-[acp] + NAD+ <=> trans-Hexadec-2-enoyl-[acp] + NADH + H+ (R04969, EC 1.3.1.9). Catalysed by enoyl-[acyl-carrier protein] reductase I: fabI. Alternatively: Hexadecanoyl-[acp] + NADP+ <=> trans-Hexadec-2-enoyl-[acp] + NADPH + H+ (R04970, EC 1.3.1.10). Catalysed by enoyl-[acyl-carrier protein] reductase I: fabI.

## Fatty acid biosynthesis, initiation (module M00082, complete in this genome)
1. Acetyl-CoA <=> Malonyl-CoA. ATP + Acetyl-CoA + HCO3- <=> ADP + Orthophosphate + Malonyl-CoA (R00742, EC 6.4.1.2). Catalysed by acetyl-CoA carboxylase, biotin carboxylase subunit: accC (DJ92_1285), DJ92_5088; acetyl-CoA carboxylase carboxyl transferase subunit alpha: accA (DJ92_1686); acetyl-CoA carboxylase carboxyl transferase subunit beta: accD (DJ92_1687); acetyl-CoA carboxylase biotin carboxyl carrier protein: accB (DJ92_1286), yngHB (DJ92_5089).
2. Malonyl-CoA => Malonyl-[acyl-carrier protein]. Malonyl-CoA + Acyl-carrier protein <=> CoA + Malonyl-[acyl-carrier protein] (R01626, EC 2.3.1.39). Catalysed by [acyl-carrier-protein] S-malonyltransferase: fabD (DJ92_939).
3. From the substrate of step 1: Acetyl-CoA => Acetyl-[acyl-carrier protein]. Reaction R01624. No gene is listed for this step.
4. Acetyl-[acyl-carrier protein] + Malonyl-[acyl-carrier protein] => Acetoacetyl-[acp]. Reaction R04355 (fabF), as in step 1 of module M00083.
Alternative to steps 3-4: Acetyl-CoA + Malonyl-[acyl-carrier protein] => Acetoacetyl-[acp]. Acetyl-CoA + Malonyl-[acyl-carrier protein] <=> Acetoacetyl-[acp] + CoA + CO2 (R10707, EC 2.3.1.180). Catalysed by 3-oxoacyl-[acyl-carrier-protein] synthase III: DJ92_3171, fabH (DJ92_369), fabH (DJ92_3791), fabH (DJ92_5514).

## Further reactions
Hexadecanoic acid => Palmitoyl-CoA. ATP + Hexadecanoic acid + CoA <=> AMP + Palmitoyl-CoA + Diphosphate (R01280, EC 6.2.1.3). Catalysed by long-chain-fatty-acid---CoA ligase: DJ92_1619, DJ92_3729.
Acyl-[acyl-carrier protein] + Malonyl-[acyl-carrier protein] => 3-Oxoacyl-[acyl-carrier protein]. Acyl-[acyl-carrier protein] + Malonyl-[acyl-carrier protein] <=> 3-Oxoacyl-[acyl-carrier protein] + CO2 + Acyl-carrier protein (R02768, EC 2.3.1.179). Catalysed by 3-oxoacyl-[acyl-carrier-protein] synthase II: fabF.
3-Oxoacyl-[acyl-carrier protein] <=> (3R)-3-Hydroxyacyl-[acyl-carrier protein]. (3R)-3-Hydroxyacyl-[acyl-carrier protein] + NADP+ <=> 3-Oxoacyl-[acyl-carrier protein] + NADPH + H+ (R02767, EC 1.1.1.100). Catalysed by 3-oxoacyl-[acyl-carrier protein] reductase: DJ92_1711, DJ92_306, DJ92_3717, DJ92_4385, DJ92_4608, DJ92_538, DJ92_828, fabG.
(3R)-3-Hydroxyacyl-[acyl-carrier protein] <=> trans-2,3-Dehydroacyl-[acyl-carrier protein]. (3R)-3-Hydroxyacyl-[acyl-carrier protein] <=> trans-2,3-Dehydroacyl-[acyl-carrier protein] + H2O (R10208, EC 4.2.1.59). Catalysed by 3-hydroxyacyl-[acyl-carrier-protein] dehydratase: fabZ, DJ92_5368.
trans-2,3-Dehydroacyl-[acyl-carrier protein] <=> Acyl-[acyl-carrier protein]. Acyl-[acyl-carrier protein] + NAD+ <=> trans-2,3-Dehydroacyl-[acyl-carrier protein] + NADH + H+ (R01403, EC 1.3.1.9). Catalysed by enoyl-[acyl-carrier protein] reductase I: fabI.
trans-2,3-Dehydroacyl-[acyl-carrier protein] <=> Acyl-[acyl-carrier protein]. Acyl-[acyl-carrier protein] + NADP+ <=> trans-2,3-Dehydroacyl-[acyl-carrier protein] + NADPH + H+ (R01404, EC 1.3.1.10). Catalysed by enoyl-[acyl-carrier protein] reductase I: fabI.
Hexadecanoyl-[acp] + Malonyl-[acyl-carrier protein] => 3-Oxostearoyl-[acp]. Hexadecanoyl-[acp] + Malonyl-[acyl-carrier protein] <=> 3-Oxostearoyl-[acp] + Acyl-carrier protein + CO2 (R07762, EC 2.3.1.179). Catalysed by 3-oxoacyl-[acyl-carrier-protein] synthase II: fabF.
3-Oxostearoyl-[acp] <=> (3R)-3-Hydroxyoctadecanoyl-[acyl-carrier protein]. 3-Oxostearoyl-[acp] + NADPH + H+ <=> (3R)-3-Hydroxyoctadecanoyl-[acyl-carrier protein] + NADP+ (R07763, EC 1.1.1.100). Catalysed by 3-oxoacyl-[acyl-carrier protein] reductase: DJ92_1711, DJ92_306, DJ92_3717, DJ92_4385, DJ92_4608, DJ92_538, DJ92_828, fabG.
(3R)-3-Hydroxyoctadecanoyl-[acyl-carrier protein] <=> (2E)-Octadecenoyl-[acp]. (3R)-3-Hydroxyoctadecanoyl-[acyl-carrier protein] <=> (2E)-Octadecenoyl-[acp] + H2O (R07764, EC 2.3.1.-, 4.2.1.-). Catalysed by 3-hydroxyacyl-[acyl-carrier-protein] dehydratase: fabZ, DJ92_5368.
(2E)-Octadecenoyl-[acp] <=> Octadecanoyl-[acyl-carrier protein]. (2E)-Octadecenoyl-[acp] + NADH + H+ <=> Octadecanoyl-[acyl-carrier protein] + NAD+ (R07765, EC 1.3.1.9). Catalysed by enoyl-[acyl-carrier protein] reductase I: fabI.
Long-chain fatty acid => Long-chain acyl-CoA. ATP + Long-chain fatty acid + CoA <=> AMP + Diphosphate + Long-chain acyl-CoA (R00390, EC 6.2.1.3). Catalysed by long-chain-fatty-acid---CoA ligase: DJ92_1619, DJ92_3729.

## Other genes on the map
acpP (DJ92_937): acyl carrier protein [K02078]

## Compounds on the reference map, across all species
Acetyl-CoA; Malonyl-CoA; Palmitoyl-CoA; Acyl-[acyl-carrier protein]; Acyl-carrier protein; Hexadecanoic acid; Malonate; Long-chain fatty acid; 3-Oxoacyl-[acyl-carrier protein]; trans-2,3-Dehydroacyl-[acyl-carrier protein]; (9Z)-Octadecenoic acid; Oleoyl-[acyl-carrier protein]; Malonyl-[acyl-carrier protein]; (3R)-3-Hydroxyacyl-[acyl-carrier protein]; Octadecanoic acid; Decanoic acid; Dodecanoic acid; Long-chain acyl-CoA; Acetyl-[acyl-carrier protein]; Octadecanoyl-[acyl-carrier protein]; cis-Dec-3-enoyl-[acp]; But-2-enoyl-[acyl-carrier protein]; (3R)-3-Hydroxybutanoyl-[acyl-carrier protein]; (3R)-3-Hydroxydecanoyl-[acyl-carrier protein]; (3R)-3-Hydroxyoctanoyl-[acyl-carrier protein]; (3R)-3-Hydroxypalmitoyl-[acyl-carrier protein]; (3R)-3-Hydroxytetradecanoyl-[acyl-carrier protein]; Dodecanoyl-[acyl-carrier protein]; Acetoacetyl-[acp]; Butyryl-[acp]; 3-Oxohexanoyl-[acp]; (3R)-3-Hydroxyhexanoyl-[acyl-carrier protein]; trans-Hex-2-enoyl-[acp]; Hexanoyl-[acp]; 3-Oxooctanoyl-[acp]; trans-Oct-2-enoyl-[acp]; Octanoyl-[acp]; 3-Oxodecanoyl-[acp]; trans-Dec-2-enoyl-[acp]; Decanoyl-[acp]; 3-Oxododecanoyl-[acp]; (3R)-3-Hydroxydodecanoyl-[acyl-carrier protein]; trans-Dodec-2-enoyl-[acp]; 3-Oxotetradecanoyl-[acp]; trans-Tetradec-2-enoyl-[acp]; Tetradecanoyl-[acp]; 3-Oxohexadecanoyl-[acp]; trans-Hexadec-2-enoyl-[acp]; Hexadecanoyl-[acp]; Octanoic acid; Tetradecanoic acid; (9Z)-Hexadecenoic acid; 3-Oxostearoyl-[acp]; (3R)-3-Hydroxyoctadecanoyl-[acyl-carrier protein]; (2E)-Octadecenoyl-[acp]; Hexadecenoyl-[acyl-carrier protein]; Long-chain acyl-[acyl-carrier protein]; n-7 Unsaturated acyl-[acyl-carrier protein]

## Modules complete in this genome
beta-Oxidation, acyl-CoA synthesis (M00086)
Fatty acid biosynthesis, initiation (M00082)
Fatty acid biosynthesis, elongation (M00083)

## Related pathways
Citrate cycle (TCA cycle); Fatty acid degradation; beta-Alanine metabolism; Glycerolipid metabolism; Glycerophospholipid metabolism; Pyruvate metabolism; Lipoic acid metabolism
